diacylglycerol biosynthesis (PUFA enrichment in oilseed)

Organism: Brassica oleracea var. oleracea
Source: Boleracea_oleraceaCyc enzyme list, placed on PMN pathways by enzyme name (computationally predicted pathway/genome database)

Identifier: PWY-6804
Pathway class: Fatty Acid and Lipid Biosynthesis
Linked pathways: a phosphatidylcholine -> phospholipid desaturation; a 1,2-diacyl-sn-glycerol -> diacylglycerol and triacylglycerol biosynthesis
Evidence in the reference record: experimental
References: PMID 19833868

Summary (from the reference record of this pathway):
Triacyglycerols (TAG) from vegetable oils are a major source of essential fatty acids in human diet, namely polyunsaturated fatty acids (PUFA) linoleate (18:2) and linolenate (18:3). In oilseeds, TAG is synthesized via the Kennedy pathway, where the precursor diacylglycerol (DAG) is de novo synthesized from glycerol-3-phosphate. In addition to the Kennedy pathway, there are several other paths supplying DAG for TAG biosynthesis during seed development in plants [PMID 19329563]. Since further desaturation of 18:1 to form 18:2 and 18:3 occurs mainly in phosphatidylcholine (PC, see phospholipid desaturation), together, these alternative paths in converting PC to DAG can provide enrichment of the PUFA content in TAG. 1) reverse reaction of CDP-choline:1,2-diacylglycerol cholinephosphotransferase (CPT, 2.7.8.2) Radio tracer studies using microsomes isolated from developing safflower cotyledons indicated that CPT catalyzes a reversible exchange of diacylglycerol moieties between pools of PC and DAG. The maximum activity of CPT coincides with the maximum rate of accumulation of PC and TAG. It is very plausible that the releasing of PUFA-contained DAG from PC, catalyzed by the reverse activity of CPT, may contribute to the enrichment of PUFA in TAG. 2) phosphatidylcholine:diacylglycerol cholinephosphotransferase A novel enzyme was recently isolated from Arabidopsis [PMID 19833868]. The Arabidopsis phosphatidylcholine:diacylglycerol cholinephosphotransferase, encoded by ROD1, catalyzes the transfer of phosphocholine head group from PC to DAG. The interconversion of PC and DAG catalyzed by ROD1 provides a major route through which 18:1 (in DAG) enters PC for further desaturation, and in turn the PUFAs 18:2 and 18:3 (in PC) re-enter to the DAG pool for TAG biosynthesis. Arabidopsis ROD1 mutants had a 40% reduction of 18:2 and 18:3 in the seed TAG. It was postulated that a phospholipase C (3.1.4.3) activity may also generate DAG for TAG synthesis. However no such activity has been reported in developing seeds [PMID 19329563]. Besides the paths depicted here, an acyl editing mechanism also exists that can further enrich PUFA in oilseed TAG [PMID 19329563].

Reaction steps:
1. a phosphatidylcholine + a 1,2-diacyl-sn-glycerol => a 1,2-diacyl-sn-glycerol + a phosphatidylcholine (EC 2.7.8; RXN-12386)
   enzyme: phosphatidylcholine:diacylglycerol cholinephosphotransferase, encoded by Bo3g068040, Bo5g126610, Bo1g126000, Bo2g040070
2. a phosphatidylcholine + CMP + H+ => a 1,2-diacyl-sn-glycerol + CDP-choline (EC 2.7.8.2; RXN-5781)
   enzyme: diacylglycerol cholinephosphotransferase, encoded by Bo5g017540, Bo8g107340, Bo2g138470, Bo5g117050, Bo7g081780

Genes (9): Bo3g068040, Bo5g126610, Bo1g126000, Bo2g040070, Bo5g017540, Bo8g107340, Bo2g138470, Bo5g117050, Bo7g081780
